Organism: Methanocorpusculum labreanum Z, genome GCF_000015765.1 (Euryarchaeota); 1 of 5 orthologous groups of one pathway present.

- Lpd, Dihydrolipoyl dehydrogenase (COG1249; EC 1.8.1.4): MLAB_RS07180 (WP_048062096.1, 437 aa)
  N(6)-[(R)-dihydrolipoyl]-L-lysyl-[protein] + NAD(+) = N(6)-[(R)-lipoyl]-L-lysyl-[protein] + NADH + H(+)
Not found in this genome: GcvP1 (COG0403), GcvP2 (COG1003), GcvT (COG0404), GcvH (COG0509)

Pathway or system: Glycine cleavage.
